Terpenoid backbone biosynthesis - Piscirickettsia salmonis
KEGG pathway psal00900
Organism: Piscirickettsia salmonis (Prokaryotes > Bacteria > other Gammaproteobacteria > Piscirickettsia)
The steps and any description are KEGG's general ones. This genome's genes are matched to them by orthology.
Class: Metabolism > Metabolism of terpenoids and polyketides

Terpenoids, also known as isoprenoids, are a large class of natural products consisting of isoprene (C5) units. There are two biosynthetic pathways, the mevalonate pathway and the non-mevalonate pathway or the MEP/DOXP pathway, for the terpenoid building blocks: isopentenyl diphosphate (IPP) and dimethylallyl diphosphate (DMAPP). The action of prenyltransferases then generates higher-order building blocks: geranyl diphosphate (GPP), farsenyl diphosphate (FPP), and geranylgeranyl diphosphate (GGPP), which are the precursors of monoterpenoids (C10), sesquiterpenoids (C15), and diterpenoids (C20), respectively. Condensation of these building blocks gives rise to the precursors of sterols (C30) and carotenoids (C40). The MEP/DOXP pathway is absent in higher animals and fungi, but in green plants the MEP/DOXP and mevalonate pathways co-exist in separate cellular compartments. The MEP/DOXP pathway, operating in the plastids, is responsible for the formation of essential oil monoterpenes and linalyl acetate, some sesquiterpenes, diterpenes, and carotenoids and phytol. The mevalonate pathway, operating in the cytosol, gives rise to triterpenes, sterols, and most sesquiterpenes.

## C10-C20 isoprenoid biosynthesis, bacteria (module M00364, complete in this genome)
1. Dimethylallyl diphosphate + Isopentenyl diphosphate => Geranyl diphosphate. Dimethylallyl diphosphate + Isopentenyl diphosphate <=> Diphosphate + Geranyl diphosphate (R01658, EC 2.5.1.1). Catalysed by farnesyl diphosphate synthase: PSLF89_2681.
2. Geranyl diphosphate + Isopentenyl diphosphate => trans,trans-Farnesyl diphosphate. Geranyl diphosphate + Isopentenyl diphosphate <=> Diphosphate + trans,trans-Farnesyl diphosphate (R02003, EC 2.5.1.10). Catalysed by farnesyl diphosphate synthase: PSLF89_2681.
3. trans,trans-Farnesyl diphosphate + Isopentenyl diphosphate => Geranylgeranyl diphosphate. Reaction R02061. No gene is listed for this step.

## C5 isoprenoid biosynthesis, mevalonate pathway (module M00095, partly present)
1. Acetyl-CoA <=> Acetoacetyl-CoA. 2 Acetyl-CoA <=> CoA + Acetoacetyl-CoA (R00238, EC 2.3.1.9). Catalysed by acetyl-CoA C-acetyltransferase: PSLF89_284, PSLF89_1679.
2. Acetoacetyl-CoA + Acetyl-CoA => (S)-3-Hydroxy-3-methylglutaryl-CoA. Reaction R01978. No gene is listed for this step.
3. (S)-3-Hydroxy-3-methylglutaryl-CoA => (R)-Mevalonate. (R)-Mevalonate + CoA + 2 NADP+ <=> (S)-3-Hydroxy-3-methylglutaryl-CoA + 2 NADPH + 2 H+ (R02082, EC 1.1.1.34). Catalysed by hydroxymethylglutaryl-CoA reductase (NADPH): PSLF89_1251.
4. (R)-Mevalonate => (R)-5-Phosphomevalonate. ATP + (R)-Mevalonate <=> ADP + (R)-5-Phosphomevalonate (R02245, EC 2.7.1.36). Catalysed by mevalonate kinase: PSLF89_1249.
5. (R)-5-Phosphomevalonate => (R)-5-Diphosphomevalonate. Reaction R03245. No gene is listed for this step.
6. (R)-5-Diphosphomevalonate => Isopentenyl diphosphate. ATP + (R)-5-Diphosphomevalonate <=> ADP + Orthophosphate + Isopentenyl diphosphate + CO2 (R01121, EC 4.1.1.33). Catalysed by diphosphomevalonate decarboxylase: PSLF89_04480.
7. Isopentenyl diphosphate <=> Dimethylallyl diphosphate (R01123, EC 5.3.3.2). Catalysed by isopentenyl-diphosphate Delta-isomerase: PSLF89_04475.

## Further reactions
trans-Anhydromevalonate 5-phosphate => Isopentenyl phosphate. trans-Anhydromevalonate 5-phosphate <=> Isopentenyl phosphate + CO2 (R12895, EC 4.1.1.126). Catalysed by flavin prenyltransferase: PSLF89_1093.
trans,trans-Farnesyl diphosphate => di-trans,poly-cis-Undecaprenyl diphosphate. trans,trans-Farnesyl diphosphate + 8 Isopentenyl diphosphate <=> di-trans,poly-cis-Undecaprenyl diphosphate + 8 Diphosphate (R06447, EC 2.5.1.31). Catalysed by undecaprenyl diphosphate synthase: PSLF89_1242.
trans,trans-Farnesyl diphosphate => all-trans-Octaprenyl diphosphate. trans,trans-Farnesyl diphosphate + 5 Isopentenyl diphosphate <=> all-trans-Octaprenyl diphosphate + 5 Diphosphate (R09248, EC 2.5.1.90). Catalysed by octaprenyl-diphosphate synthase: PSLF89_918.

## Compounds on the reference map, across all species
Pyruvate; Acetyl-CoA; D-Glyceraldehyde 3-phosphate; Isopentenyl diphosphate; Dimethylallyl diphosphate; Acetoacetyl-CoA; Geranyl diphosphate; Geranylgeranyl diphosphate; (S)-3-Hydroxy-3-methylglutaryl-CoA; (R)-Mevalonate; trans,trans-Farnesyl diphosphate; (R)-5-Phosphomevalonate; (2E,6E)-Farnesol; (R)-5-Diphosphomevalonate; all-trans-Hexaprenyl diphosphate; cis-1,4-Polyisoprene; 2-trans,6-trans-Farnesal; all-trans-Nonaprenyl diphosphate; all-trans-Octaprenyl diphosphate; all-trans-Heptaprenyl diphosphate; Protein C-terminal S-farnesyl-L-cysteine; di-trans,poly-cis-Undecaprenyl diphosphate; Protein C-terminal S-farnesyl-L-cysteine methyl ester; Phytyl diphosphate; ditrans,polycis-Polyprenyl diphosphate; Polyprenol; 2-C-Methyl-D-erythritol 4-phosphate; 4-(Cytidine 5'-diphospho)-2-C-methyl-D-erythritol; 2-Phospho-4-(cytidine 5'-diphospho)-2-C-methyl-D-erythritol; 1-Deoxy-D-xylulose 5-phosphate; 2-C-Methyl-D-erythritol 2,4-cyclodiphosphate; 1-Hydroxy-2-methyl-2-butenyl 4-diphosphate; Isoprene; 2-cis,6-trans-Farnesyl diphosphate; all-trans-Decaprenyl diphosphate; trans,octacis-Decaprenyl diphosphate; Farnesylcysteine; 2-cis,6-cis-Farnesyl diphosphate; tritrans,heptacis-Undecaprenyl diphosphate; trans,polycis-Polyprenyl diphosphate; S-Farnesyl protein; trans,trans-Farnesyl phosphate; Isopentenyl phosphate; (R)-Mevalonate 3-phosphate; (R)-Mevalonate 3,5-bisphosphate; trans-Anhydromevalonate 5-phosphate

## Modules complete in this genome
C10-C20 isoprenoid biosynthesis, bacteria (M00364)

## Related pathways
Glycolysis / Gluconeogenesis; Ubiquinone and other terpenoid-quinone biosynthesis; Cysteine and methionine metabolism
